One subsystem of EMBL GEMs Spiroplasma poulsonii MSRO, a genome-scale metabolic model of Spiroplasma poulsonii MSRO: 9 reactions and 7 genes.
The model file names no subsystems; reactions are grouped by the subsystem or pathway that their identifiers have in BiGG, VMH, KEGG or MetaCyc, so a group may be only a fragment of its pathway.

1. 6-phosphogluconate dehydratase, EC 4.2.1.12
   6-Phospho-D-gluconate -> 2-Dehydro-3-deoxy-D-gluconate 6-phosphate + H2O  (cytosol)

2. 2-dehydro-3-deoxy-phosphogluconate aldolase, EC 4.1.2.55
   2-Dehydro-3-deoxy-D-gluconate 6-phosphate -> Glyceraldehyde 3-phosphate + Pyruvate  (cytosol)
   Genes: WP_040093340.1

3. Transketolase, EC 2.2.1.1
   Alpha-D-Ribose 5-phosphate + D-Xylulose 5-phosphate <-> Glyceraldehyde 3-phosphate + Sedoheptulose 7-phosphate  (cytosol)
   Genes: WP_040093338.1 or WP_040093632.1

4. Transketolase, EC 2.2.1.1
   D-Erythrose 4-phosphate + D-Xylulose 5-phosphate <-> D-Fructose 6-phosphate + Glyceraldehyde 3-phosphate  (cytosol)
   Genes: WP_040093338.1 or WP_040093632.1

5. Phosphofructokinase (s7p), EC 2.7.1.11
   ATP + Sedoheptulose 7-phosphate -> ADP + H+ + Sedoheptulose 1,7-bisphosphate  (cytosol)
   Genes: WP_040093303.1

6. Sedoheptulose 1,7-bisphosphate D-glyceraldehyde-3-phosphate-lyase, EC 4.1.2.13
   Sedoheptulose 1,7-bisphosphate <-> Dihydroxyacetone phosphate + D-Erythrose 4-phosphate  (cytosol)

7. Glucose 6 phosphate isomerase, EC 5.3.1.9
   D-Glucose 6-phosphate <-> Beta D glucose 6 phosphate  (cytosol)
   Genes: WP_040092881.1

8. Ribose-5-phosphate isomerase, EC 5.3.1.6
   Alpha-D-Ribose 5-phosphate <-> D-Ribulose 5-phosphate  (cytosol)
   Genes: WP_040094269.1

9. Ribulose 5-phosphate 3-epimerase, EC 5.1.3.1
   D-Ribulose 5-phosphate <-> D-Xylulose 5-phosphate  (cytosol)
   Genes: WP_040093990.1

Subsystem: Pentose phosphate pathway